Glutathione metabolism in Citrobacter portucalensis P10159
Subsystem of AGORA2 Citrobacter portucalensis P10159, a genome-scale metabolic model of Citrobacter portucalensis P10159, version 2.01. It holds 8 reactions and 14 genes.

reaction | equation | compartment | EC | gene rule | PMID
5GLUP5T1: (5-Glutamyl)-peptide:amino-acid 5-glutamyltransferase | L-3-Cyanoalanine + L-glutamate + H+ <-> gamma-Glutamyl-beta-cyanoalanine + H2O | cytosol | 2.3.2.2 | Citrobacter_portucalensis_P10159__.RAST.CDS.2456 | -
5GLUP5T2: (5-Glutamyl)-peptide:amino-acid 5-glutamyltransferase | L-3-Cyanoalanine + L-glutamate + 2 H+ -> gamma-Glutamyl-3-aminopropiononitrile + CO2 + H2O | cytosol | 2.3.2.2 | Citrobacter_portucalensis_P10159__.RAST.CDS.2456 | -
AMPTASECG: Alanyl Aminopeptidase (Cys-Gly) | L-cysteinylglycine + H2O -> L-cysteine + Glycine | cytosol | 3.4.11.1, 3.4.11.2, 3.4.11.23, 3.4.13.-, 3.4.13.18 | Citrobacter_portucalensis_P10159__.RAST.CDS.1881 or Citrobacter_portucalensis_P10159__.RAST.CDS.2172 or Citrobacter_portucalensis_P10159__.RAST.CDS.1113 or Citrobacter_portucalensis_P10159__.RAST.CDS.1819 or (Citrobacter_portucalensis_P10159__.RAST.CDS.1200 or Citrobacter_portucalensis_P10159__.RAST.CDS.4321) or Citrobacter_portucalensis_P10159__.RAST.CDS.4136 or (Citrobacter_portucalensis_P10159__.RAST.CDS.1200 or Citrobacter_portucalensis_P10159__.RAST.CDS.4321 or Citrobacter_portucalensis_P10159__.RAST.CDS.3304 or Citrobacter_portucalensis_P10159__.RAST.CDS.4223) | -
GLUCYS: Gamma-Glutamylcysteine Synthetase | ATP + L-cysteine + L-glutamate -> ADP + gamma-L-Glutamyl-L-cysteine + H+ + phosphate | cytosol | 6.3.2.2 | Citrobacter_portucalensis_P10159__.RAST.CDS.3899 | -
GTHS: Glutathione Synthetase | ATP + gamma-L-Glutamyl-L-cysteine + Glycine -> ADP + Reduced glutathione + H+ + phosphate | cytosol | 6.3.2.3 | Citrobacter_portucalensis_P10159__.RAST.CDS.3659 | -
GTHP: Glutathione Peroxidase | 2 Reduced glutathione + Hydrogen peroxide -> Oxidized glutathione + 2 H2O | cytosol | 1.11.1.9 | Citrobacter_portucalensis_P10159__.RAST.CDS.686 | -
GTHRD: glutathione disulfide reductase | 2 Reduced glutathione + NADP+ <-> Oxidized glutathione + H+ + NADPH | cytosol | 1.8.1.7 | Citrobacter_portucalensis_P10159__.RAST.CDS.2553 | -
GGTA: Gamma-glutamyltransferase | L-cysteinylglycine + L-glutamate -> Reduced glutathione + H2O | cytosol | 2.3.2.2 | Citrobacter_portucalensis_P10159__.RAST.CDS.2456 | -

Genes: Citrobacter_portucalensis_P10159__.RAST.CDS.2456, Citrobacter_portucalensis_P10159__.RAST.CDS.1881, Citrobacter_portucalensis_P10159__.RAST.CDS.2172, Citrobacter_portucalensis_P10159__.RAST.CDS.1113, Citrobacter_portucalensis_P10159__.RAST.CDS.1819, Citrobacter_portucalensis_P10159__.RAST.CDS.1200, Citrobacter_portucalensis_P10159__.RAST.CDS.4321, Citrobacter_portucalensis_P10159__.RAST.CDS.4136, Citrobacter_portucalensis_P10159__.RAST.CDS.3304, Citrobacter_portucalensis_P10159__.RAST.CDS.4223, Citrobacter_portucalensis_P10159__.RAST.CDS.3899, Citrobacter_portucalensis_P10159__.RAST.CDS.686, Citrobacter_portucalensis_P10159__.RAST.CDS.2553, Citrobacter_portucalensis_P10159__.RAST.CDS.3659